Organism: Mus musculus (translated from human by orthology)

Regulation collected from pathway and interaction resources:
Ncoa1 (Nuclear receptor coactivator 1) activates [this gene product] [BioGRID, HINT, HPRD, Lit-BM-17, MPPI, Wang; PMID 11698662, 12163133, 10731636, 15888456, 17157019, 17243659, 19116277, 19326383, 19349176, 27337155, 31935812, 33205029, 34641558, 37627519, 9407140, 9626662, 21775429]
Rxra (Retinoic acid receptor RXR-alpha) activates [this gene product] [BioGRID, HINT, HPRD, KEGG, SIGNOR, SPIKE, SignaLink3, Wang; PMID 10195690, 12562861, 15888456, 23711995, 34081964, 11237216, 16189514, 10708554, 23331499]
Ncor1 inhibits [this gene product] [BioGRID, HINT, HPRD, IntAct, Lit-BM-17, SPIKE, Wang; PMID 18292238, 10336495, 11903058, 19955185, 21775429, 15870285, 16713569]
Nr1h3 (Oxysterols receptor LXR-alpha) activates [this gene product] [HINT, HPRD, IntAct, SPIKE, SignaLink3; PMID 15722453, 24713062, 8621574, 16189514, 14960721, 21071413, 23331499]
Nrip1 (Nuclear receptor-interacting protein 1) inhibits [this gene product] [HINT, HPRD, SPIKE, SignaLink3; PMID 10022764, 9626662, 16189514, 23331499, 9774688]
Rxrg (Retinoic acid receptor RXR-gamma) activates [this gene product] [HPRD, Lit-BM-17, SPIKE, SignaLink3, Wang; PMID 16169070, 22205725, 15130092, 23331499]
Hnf4a (Hepatocyte nuclear factor 4-alpha) acts on [this gene product] [SPIKE; PMID 11981036, 10744771, 15067378]
Ppargc1a (Peroxisome proliferator-activated receptor gamma coactivator 1-alpha) activates [this gene product] [HINT, HPRD, KEGG, Lit-BM-17, Wang; PMID 10669761, 32376995, 21775429]
Rxrb (Retinoic acid receptor RXR-beta) activates [this gene product] [SIGNOR, SignaLink3, Wang; PMID 11237216, 23331499, 8384714]
Huwe1 inhibits [this gene product] [BioGRID, SIGNOR; PMID 36933792, 29331071]
Nr0b2 (Nuclear receptor subfamily 0 group B member 2) activates [this gene product] [SIGNOR, SignaLink3; PMID 11369442, 23331499]
Nr1h2 (Oxysterols receptor LXR-beta) activates [this gene product] [SignaLink3; PMID 15722453, 23331499]
Ppargc1b (Peroxisome proliferator-activated receptor gamma coactivator 1-beta) activates [this gene product] [HINT, KEGG; PMID 11733490, 21775429]
Rela (Transcription factor p65) inhibits [this gene product] [HPRD, SPIKE, Wang; PMID 10542237, 16189514]
Foxo1 (Forkhead box protein O1) activates [this gene product] [SPIKE; PMID 18391971]
Gsk3a (Glycogen synthase kinase-3 alpha) activates [this gene product] [PhosphoSite, REACH, SIGNOR, Sparser; PMID 30745182]
Mapk1 (Mitogen-activated protein kinase 1) activates [this gene product] [HPRD, PhosphoPoint, PhosphoSite, SIGNOR, Wang, iPTMnet, phosphoELM; PMID 10187842]
Mapk3 (Mitogen-activated protein kinase 3) activates [this gene product] [HPRD, PhosphoPoint, PhosphoSite, SIGNOR, Wang, iPTMnet, phosphoELM; PMID 10187842]
Prkca activates [this gene product] [HPRD, PhosphoPoint, PhosphoSite, Wang, iPTMnet; PMID 16042408]
Prkcb (Protein kinase C beta type) activates [this gene product] [PhosphoSite, Wang, iPTMnet; PMID 15131257]
Prkcd (Protein kinase C delta type) acts on [this gene product] [HPRD, PhosphoPoint; PMID 16042408]
Signalling regulators without a cited paper, each inhibits [this gene product]: Dusp1, Txn [Wang]
Signalling regulators without a cited paper, each acts on [this gene product]: Mapk15, Mapk4, Mapk6, Mapk7, Mapk9, Nlk [HPRD, PhosphoSite, phosphoELM]
Signalling regulators without a cited paper, each activates [this gene product]: Mapk8 [HPRD, PhosphoNetworks, PhosphoSite, Wang, phosphoELM]; Prkaca [KEGG]; Prkacb, Prkar1a, Prkar1b, Prkar2a, Prkar2b [Wang]
Hnf4a (Hepatocyte nuclear factor 4-alpha) induces transcription of [this gene product] [DoRothEA-A, ExTRI, GEREDB, HTRI, HTRIdb, JASPAR, NTNU.Curated, PAZAR, ReMap, TRRUST, DoRothEA confidence A; PMID 11981036, 15912134, 17022998, 19933841]
Ppard (Peroxisome proliferator-activated receptor delta) induces transcription of [this gene product] [GEREDB, NTNU.Curated; PMID 11867749, 16288226, 18445701, 19483106]
Bmal1 (Basic helix-loop-helix ARNT-like protein 1) induces transcription of [this gene product] [ExTRI, GEREDB, SIGNOR; PMID 15828232, 16556735]
Esr1 (Estrogen receptor) represses transcription of [this gene product] [ExTRI, NTNU.Curated, PAZAR, DoRothEA confidence D; PMID 16144913, 16226051]
Jun (Transcription factor Jun) induces transcription of [this gene product] [DoRothEA-A, HTRI, HTRIdb, RegNetwork, TRED, TRRUST, DoRothEA confidence A; PMID 10542237, 18625220]
Mlxipl (Carbohydrate-responsive element-binding protein) represses transcription of [this gene product] [ExTRI, GEREDB, NTNU.Curated; PMID 16936198, 21282101]
[this gene product] ([this gene product]) induces transcription of [this gene product] [ExTRI, HTRI, HTRIdb, NTNU.Curated, DoRothEA confidence D; PMID 11981036, 15131257]
Rela (Transcription factor p65) represses transcription of [this gene product] [ExTRI, NTNU.Curated, RegNetwork, TRED, TRRUST, DoRothEA confidence A; PMID 10542237, 20054868]
Ar (Androgen receptor) regulates transcription of [this gene product] [HTRIdb; PMID 20610535]
Crebbp induces transcription of [this gene product] [TRRUST; PMID 10542237]
Esrra (Steroid hormone receptor ERR1) induces transcription of [this gene product] [ExTRI, NTNU.Curated; PMID 15456881]
Hif1a (Hypoxia-inducible factor 1-alpha) induces transcription of [this gene product] [HOCOMOCO, TRRUST, DoRothEA confidence C; PMID 14521756]
Kdm3b (Lysine-specific demethylase 3B) induces transcription of [this gene product] [SIGNOR; PMID 19194461]
Ncoa2 (Nuclear receptor coactivator 2) induces transcription of [this gene product] [ExTRI, NTNU.Curated; PMID 24811170]
Ncoa3 induces transcription of [this gene product] [GOA; PMID 15001550]
Nr2f2 (COUP transcription factor 2) represses transcription of [this gene product] [DoRothEA-A, GEREDB, HTRI, HTRIdb, TRRUST, DoRothEA confidence A; PMID 11981036]
Nrip1 (Nuclear receptor-interacting protein 1) represses transcription of [this gene product] [GOA; PMID 15001550]
Sp1 induces transcription of [this gene product] [ExTRI, NTNU.Curated; PMID 24451878]
Stat1 induces transcription of [this gene product] [ExTRI, PAZAR, TRRUST, DoRothEA confidence A; PMID 24242046]
Tp63 (Tumor protein 63) induces transcription of [this gene product] [DoRothEA-A, HTRI, HTRIdb, TRRUST, DoRothEA confidence A; PMID 19458633]
Phosphorylation at Ser12 by Mapk1 [HPRD, KEA, PhosphoSite, SIGNOR, phosphoELM; PMID 10187842]; Mapk3 [HPRD, KEA, PhosphoSite, SIGNOR, phosphoELM; PMID 10187842]; Mapk8 [HPRD, PhosphoNetworks, PhosphoSite, phosphoELM]; Mapk6 [HPRD, PhosphoSite, phosphoELM]; Mapk4 [HPRD, PhosphoSite, phosphoELM]; Mapk7 [HPRD, PhosphoSite, phosphoELM]; Mapk15 [HPRD, PhosphoSite, phosphoELM]; Mapk9 [HPRD, PhosphoSite, phosphoELM]; Nlk [HPRD, PhosphoSite, phosphoELM]
Phosphorylation at Ser21 by Mapk1 [HPRD, KEA, PhosphoSite, SIGNOR, phosphoELM; PMID 10187842]; Mapk3 [HPRD, KEA, PhosphoSite, SIGNOR, phosphoELM; PMID 10187842]; Mapk8 [HPRD, PhosphoNetworks, PhosphoSite, phosphoELM]; Mapk6 [HPRD, PhosphoSite, phosphoELM]; Mapk4 [HPRD, PhosphoSite, phosphoELM]; Mapk7 [HPRD, PhosphoSite, phosphoELM]; Mapk15 [HPRD, PhosphoSite, phosphoELM]; Mapk9 [HPRD, PhosphoSite, phosphoELM]; Nlk [HPRD, PhosphoSite, phosphoELM]
Phosphorylation at Ser73 by Gsk3b [PhosphoSite]
Phosphorylation at Ser179 by Prkcb [PhosphoSite]; Prkca [PhosphoSite]
Phosphorylation at Ser280 by Gsk3a [PhosphoSite, REACH, SIGNOR, Sparser; PMID 30745182]
Binding partners, no direction known: Chd9 [HPRD, SPIKE; PMID 16554032, 17145710]; Cpt1c [KEGG]; Ep300 [BioGRID, HINT, HPRD, Lit-BM-17; PMID 26983400, 10336495, 18797151, 9407140]; Gadd45a [HPRD, SPIKE; PMID 10872826, 16189514]; Gadd45g [HPRD, SPIKE; PMID 10872826, 16189514]; Med1 [HPRD, InnateDB; PMID 9653119, 10891484]; Nrbf2 [HPRD, SPIKE; PMID 10786636, 16189514]; Per2 [SPIKE; PMID 20159955]; [this gene product] [HINT, HPRD; PMID 11698662, 11845213, 17157019, 19116277, 20218621, 23707408, 27337155, 31935812, 33205029, 37627519]; Stac3 [HPRD, HuRI, SPIKE; PMID 16189514]

Target: Ppara
Identifier: P23204
Protein name: Peroxisome proliferator-activated receptor alpha